A KEGG organism pathway
Organism: Corynebacterium epidermidicanis (Prokaryotes > Bacteria > Actinomycetota > Corynebacterium)
The steps and any description are KEGG's general ones. This genome's genes are matched to them by orthology.

[Interactions and regulation (reference wiring, genes placed by orthology)]
* Orthophosphate is linked to senX3 (relation type not given).
* senX3 activates regX3 by phosphorylation.
* regX3 induces expression of pstS3 and senX3.
* Potassium cation activates kdpD.
* kdpD activates kdpE by phosphorylation.
* kdpE induces expression of kdpA, kdpB and kdpC.
* mprB activates mprA by phosphorylation.
* mprA induces expression of CEPID_04015 [pepD].
* mtrB activates mtrA by phosphorylation.
* mtrA induces expression of dnaA.

[Genes]
* dnaA (CEPID_00005): chromosomal replication initiator protein DnaA [K02313]
* kdpA (CEPID_00140): K+-transporting ATPase, KdpA [K01546]
* kdpB (CEPID_00145): K+-transporting ATPase, B subunit [K01547; EC 7.2.2.6]
* kdpC (CEPID_00150): K+-transporting ATPase, c chain [K01548]
* kdpD (CEPID_00155): osmosensitive K+ channel histidine kinase [K07646; EC 2.7.13.3]
* kdpE (CEPID_00160): Transcriptional regulatory protein KdpE [K07667]
* epsD (CEPID_00690): nucleotide sugar dehydrogenase [K02472; EC 1.1.1.336]
* CEPID_00720: UDP-N-acetylglucosamine 2-epimerase [K01791; EC 5.1.3.14]
* CEPID_00810: hypothetical protein [K14205; EC 2.3.2.3]
* crp (CEPID_01375): cAMP-binding protein [K10914]
* CEPID_01430: helicase/secretion neighborhood ATPase [K02283; EC 7.4.2.8]
* CEPID_01435: hypothetical protein [K12510]
* CEPID_01440: tight adherence protein C [K12511]
* dcuB (CEPID_02620): anaerobic c4-dicarboxylate membrane transporter family protein [K07792]
* CEPID_02725: UDP-N-acetylglucosamine 2-epimerase [K01791; EC 5.1.3.14]
* CEPID_03140: hydrogenase (NiFe) small subunit HydA [K06282; EC 1.12.99.6]
* hupB (CEPID_03145): Ni,Fe-hydrogenase I large subunit [K06281; EC 1.12.99.6]
* mtrA (CEPID_03260): DNA-binding response regulator MtrA [K07670]
* mtrB (CEPID_03265): signal transduction histidine kinase [K07654; EC 2.7.13.3]
* CEPID_03705: malic enzyme [K00027; EC 1.1.1.38]
* CEPID_03895: citrate lyase beta subunit [K01644; EC 4.1.3.34]
* citE (CEPID_03925): citrate lyase beta subunit [K01644; EC 4.1.3.34]
* mprA (CEPID_04005): Response regulator MprA [K07669]
* mprB (CEPID_04010): signal transduction histidine kinase [K07653; EC 2.7.13.3]
* CEPID_04015: trypsin-like serine protease with C-terminal PDZ domain [K08372; EC 3.4.21.-]
* ctaA (CEPID_06720): cytochrome aa3 controlling protein [K02259; EC 1.17.99.9]
* CEPID_07960: nitrogen regulatory protein P-II family [K04751]
* CEPID_08625: glutamine synthetase, type I [K01915; EC 6.3.1.2]
* CEPID_08710: glutamine synthetase [K01915; EC 6.3.1.2]
* ptpA (CEPID_08785): protein-tyrosine-phosphatase [K25307; EC 3.1.3.48]
* pstS3 (CEPID_10365): phosphate ABC transporter, phosphate-binding protein [K02040]
* CEPID_10480: Na+/H+ dicarboxylate symporter [K11103]
* CEPID_10740: phosphodiesterase/alkaline phosphatase D [K01113; EC 3.1.3.1]
* regX3 (CEPID_11140): Sensory transduction protein regX3 [K07776]
* senX3 (CEPID_11145): histidine kinase [K07768; EC 2.7.13.3]
* CEPID_11450: acetyl-CoA acetyltransferase [K00626; EC 2.3.1.9]
* CEPID_11800: phosphodiesterase/alkaline phosphatase D [K01113; EC 3.1.3.1]

[Compounds on the reference map, across all species]
Oxygen; Orthophosphate; Pyruvate; L-Glutamate; D-Glucose; Manganese; Oxaloacetate; Zinc cation; Succinate; L-Aspartate; L-Glutamine; Copper; Nitrite; D-Glucose 6-phosphate; Fumarate; (S)-Malate; Citrate; Acetoacetate; CO; Potassium cation; Nitrate; Hydrogen; Nickel; Magnesium cation; Ubiquinone; Nitric oxide; L-Noradrenaline; Nitrogen; L-Adrenaline; Menaquinone; L-Fucose; Trimethylamine N-oxide; Bacitracin; Tetrathionate; (3R)-3-Hydroxydodecanoyl-[acyl-carrier protein]; 2-Demethylmenaquinone; Fe-enterobactin; Vancomycin; Lead; Polymyxin B; N-(3-(S)-Hydroxybutyryl)homoserine lactone; 3-Hydroxy-palmitic acid methyl ester; Ramoplanin A2; Colistin sulfate; Fe3+; AI-2; 3',5'-Cyclic diGMP; CAI-1; 12-Methyltetradecanoic acid; cis-11-Methyl-2-dodecenoic acid; AIP-1; CSP; AIP-2; AIP-3; AIP-4; AgrD1 peptide

This pathway is Two-component system - Corynebacterium epidermidicanis.
KEGG pathway cei02020
Class: Environmental Information Processing > Signal transduction

Two-component signal transduction systems enable bacteria to sense, respond, and adapt to changes in their environment or in their intracellular state. Each two-component system consists of a sensor protein-histidine kinase (HK) and a response regulator (RR). In the prototypical two-component pathway, the sensor HK phosphorylates its own conserved His residue in response to a signal(s) in the environment. Subsequently, the phosphoryl group of HK is transferred onto a specific Asp residue on the RR. The activated RR can then effect changes in cellular physiology, often by regulating gene expression. Two-component pathways thus often enable cells to sense and respond to stimuli by inducing changes in transcription.

[Related pathways]
* Oxidative phosphorylation; Peptidoglycan biosynthesis; Nitrogen metabolism; Bacterial secretion system
